Lysine biosynthesis - Arcanobacterium buesumense
KEGG pathway arca00300
Organism: Arcanobacterium buesumense (Prokaryotes > Bacteria > Actinomycetota > Arcanobacterium)
Derived from the reference map by orthology, which does not show that the pathway is active here.
Class: Metabolism > Amino acid metabolism

Reactions:
* 2-Oxoadipate <=> L-2-Aminoadipate. L-2-Aminoadipate + 2-Oxoglutarate <=> 2-Oxoadipate + L-Glutamate (R01939, EC 2.6.1.39). Catalysed by 2-aminoadipate transaminase: HC352_08900.
* L-Aspartate 4-semialdehyde => (2S,4S)-4-Hydroxy-2,3,4,5-tetrahydrodipicolinate. L-Aspartate 4-semialdehyde + Pyruvate <=> (2S,4S)-4-Hydroxy-2,3,4,5-tetrahydrodipicolinate + H2O (R10147, EC 4.3.3.7). Catalysed by 4-hydroxy-tetrahydrodipicolinate synthase: HC352_04670.
* N-Succinyl-2-L-amino-6-oxoheptanedioate <=> N-Succinyl-LL-2,6-diaminoheptanedioate. N-Succinyl-LL-2,6-diaminoheptanedioate + 2-Oxoglutarate <=> N-Succinyl-2-L-amino-6-oxoheptanedioate + L-Glutamate (R04475, EC 2.6.1.17). Catalysed by acetylornithine/N-succinyldiaminopimelate aminotransferase: HC352_04650.
* meso-2,6-Diaminoheptanedioate => UDP-N-acetylmuramoyl-L-alanyl-gamma-D-glutamyl-meso-2,6-diaminopimelate. ATP + UDP-N-acetylmuramoyl-L-alanyl-D-glutamate + meso-2,6-Diaminoheptanedioate <=> ADP + Orthophosphate + UDP-N-acetylmuramoyl-L-alanyl-gamma-D-glutamyl-meso-2,6-diaminopimelate (R02788, EC 6.3.2.13). Catalysed by UDP-N-acetylmuramoyl-L-alanyl-D-glutamate--2,6-diaminopimelate ligase: HC352_03190.
* UDP-N-acetylmuramoyl-L-alanyl-gamma-D-glutamyl-meso-2,6-diaminopimelate => UDP-N-acetylmuramoyl-L-alanyl-D-glutamyl-6-carboxy-L-lysyl-D-alanyl-D-alanine. ATP + UDP-N-acetylmuramoyl-L-alanyl-gamma-D-glutamyl-meso-2,6-diaminopimelate + D-Alanyl-D-alanine <=> ADP + Orthophosphate + UDP-N-acetylmuramoyl-L-alanyl-D-glutamyl-6-carboxy-L-lysyl-D-alanyl-D-alanine (R04617, EC 6.3.2.10). Catalysed by UDP-N-acetylmuramoyl-tripeptide--D-alanyl-D-alanine ligase: HC352_03195.

Compounds on the reference map, across all species:
Acetyl-CoA; 2-Oxoglutarate; L-Lysine; L-Aspartate; L-Homoserine; 2-Oxoadipate; L-Aspartate 4-semialdehyde; N6-(L-1,3-Dicarboxypropyl)-L-lysine; LL-2,6-Diaminoheptanedioate; meso-2,6-Diaminoheptanedioate; L-2-Aminoadipate; (R)-2-Hydroxybutane-1,2,4-tricarboxylate; 4-Phospho-L-aspartate; L-2-Amino-6-oxoheptanedioate; 2,3,4,5-Tetrahydrodipicolinate; (Z)-But-1-ene-1,2,4-tricarboxylate; L-2-Aminoadipate 6-semialdehyde; N6-Acetyl-LL-2,6-diaminoheptanedioate; N-Succinyl-LL-2,6-diaminoheptanedioate; N-Succinyl-2-L-amino-6-oxoheptanedioate; UDP-N-acetylmuramoyl-L-alanyl-gamma-D-glutamyl-meso-2,6-diaminopimelate; UDP-N-acetylmuramoyl-L-alanyl-D-glutamyl-6-carboxy-L-lysyl-D-alanyl-D-alanine; alpha-Aminoadipoyl-S-acyl enzyme; N-Acetyl-L-2-amino-6-oxopimelate; L-2-Aminoadipate adenylate; Homoisocitrate; L-Pyrrolysine; LysW-gamma-L-alpha-aminoadipate; LysW-gamma-L-alpha-aminoadipyl 6-phosphate; LysW-gamma-L-alpha-aminoadipate 6-semialdehyde; LysW-gamma-L-lysine; (2S,4S)-4-Hydroxy-2,3,4,5-tetrahydrodipicolinate; (2R,3R)-3-Methylornithine; (2R,3R)-3-Methylornithinyl-N6-lysine; (2R,3R)-3-Methylglutamyl-5-semialdehyde-N6-lysine

Related pathways:
* Glycolysis / Gluconeogenesis; Citrate cycle (TCA cycle); Alanine, aspartate and glutamate metabolism; Glycine, serine and threonine metabolism; Peptidoglycan biosynthesis; Pyruvate metabolism
